OPUNC09G04390 targets (part 4 of 7)
Oryza punctata, PlantRegMap

Method: promoter scan with the factor's binding motif, no further support

Genes with the motif in their promoter, continued:
OPUNC02G21410, OPUNC12G00850, OPUNC01G19460, OPUNC03G30900, OPUNC08G03650, OPUNC07G03220, OPUNC07G22960, OPUNC05G17070, OPUNC08G17840, OPUNC06G23880, OPUNC04G17790, OPUNC06G01630, OPUNC07G18110, OPUNC07G06760, OPUNC08G18490, OPUNC03G36900, OPUNC11G13130, OPUNC09G18470, OPUNC05G14370, OPUNC07G25320, OPUNC06G16360, OPUNC01G34880, OPUNC02G19260, OPUNC12G09120, OPUNC12G03510,
EPlOPUG00000000386, OPUNC04G11530, EPlOPUG00000004928, OPUNC08G09560, OPUNC07G01890, OPUNC01G17170, OPUNC07G18880, OPUNC01G01010, OPUNC05G20450, OPUNC01G26220, OPUNC01G39190, OPUNC04G17380, OPUNC07G23840, OPUNC11G16210, OPUNC10G07620, EPlOPUG00000000162, OPUNC04G02290, OPUNC09G07830, OPUNC05G14670, OPUNC03G02690, OPUNC04G15920, OPUNC09G05930, OPUNC01G43220, OPUNC07G15920, OPUNC01G22830,
OPUNC03G01010, OPUNC01G18700, OPUNC06G21040, OPUNC02G33070, OPUNC04G27600, OPUNC07G04510, OPUNC07G11620, OPUNC07G11470, OPUNC07G23520, OPUNC01G07420, OPUNC03G28970, OPUNC06G20890, OPUNC05G03320, OPUNC06G24190, OPUNC02G26710, OPUNC10G09140, OPUNC07G21200, OPUNC05G04990, OPUNC01G30670, OPUNC07G12240, OPUNC01G21170, OPUNC02G09580, OPUNC05G06620, OPUNC01G34950, OPUNC02G17610,
OPUNC12G12330, OPUNC03G19840, OPUNC08G19260, OPUNC01G39080, OPUNC10G10390, OPUNC12G15470, OPUNC11G17520, OPUNC05G07310, OPUNC07G12510, OPUNC10G15520, OPUNC01G09440, OPUNC03G15910, OPUNC10G07650, OPUNC07G25130, OPUNC08G07750, OPUNC10G18200, OPUNC08G21010, OPUNC01G05080, OPUNC02G30780, OPUNC06G09020, OPUNC01G01070, OPUNC03G05850, OPUNC09G08980, OPUNC12G06120, OPUNC05G03650,
OPUNC08G18260, OPUNC02G06260, OPUNC06G08770, EPlOPUG00000000467, OPUNC04G08960, OPUNC08G04120, OPUNC01G18780, OPUNC05G03450, OPUNC01G32720, EPlOPUG00000002260, OPUNC02G26120, OPUNC10G11410, OPUNC09G09720, OPUNC07G10670, OPUNC11G13170, OPUNC03G13660, OPUNC01G11110, EPlOPUG00000004841, OPUNC03G25400, EPlOPUG00000000905, OPUNC12G16340, OPUNC01G42420, OPUNC01G05430, OPUNC02G07810, OPUNC06G15840,
OPUNC04G07590, OPUNC02G23750, OPUNC11G00050, OPUNC03G03000, OPUNC01G11430, OPUNC06G20870, OPUNC10G15210, OPUNC07G01070, OPUNC04G22980, OPUNC12G14930, OPUNC08G10670, OPUNC03G23970, OPUNC06G19490, OPUNC10G00590, OPUNC04G00670, OPUNC02G09500, OPUNC09G09690, OPUNC05G12520, OPUNC04G03060, OPUNC01G29090, OPUNC10G14840, OPUNC02G29920, OPUNC01G44460, OPUNC04G16000, OPUNC02G23340,
OPUNC02G32900, OPUNC06G14220, OPUNC01G32830, OPUNC10G16730, OPUNC06G08810, OPUNC06G25630, OPUNC02G01830, OPUNC02G32350, OPUNC03G10730, OPUNC01G37640, OPUNC07G02470, OPUNC01G21620, OPUNC09G03010, OPUNC09G09490, OPUNC08G00760, OPUNC10G13470, OPUNC02G33200, OPUNC06G19480, OPUNC09G16420, OPUNC09G07280, OPUNC07G00940, OPUNC09G03770, OPUNC07G01900, OPUNC07G18780, OPUNC05G01200,
OPUNC04G23990, OPUNC04G11540, OPUNC02G18850, OPUNC04G25320, OPUNC04G13450, OPUNC11G05410, OPUNC08G00090, OPUNC12G18070, OPUNC05G24120, OPUNC02G15970, OPUNC03G12520, OPUNC12G04790, OPUNC06G23420, OPUNC06G21240, OPUNC02G34660, OPUNC10G07280, OPUNC01G08010, OPUNC03G34650, OPUNC11G04820, OPUNC01G03370, OPUNC04G15090, OPUNC07G20310, OPUNC01G42240, OPUNC07G21020, OPUNC02G02350,
OPUNC11G19320, OPUNC12G13180, OPUNC04G22070, OPUNC07G20630, OPUNC02G09290, OPUNC07G12580, OPUNC08G16950, OPUNC12G17130, OPUNC02G06030, OPUNC04G13760, OPUNC05G05340, OPUNC05G17720, OPUNC06G05510, OPUNC01G16340, OPUNC07G04860, OPUNC03G02440, OPUNC03G08330, OPUNC03G16710, OPUNC03G03130, OPUNC07G07400, OPUNC08G05820, OPUNC09G14200, OPUNC02G07620, OPUNC03G33080, OPUNC04G00320,
OPUNC08G18460, OPUNC02G23940, OPUNC03G12890, OPUNC02G28730, OPUNC03G21570, OPUNC03G10330, OPUNC07G20730, OPUNC06G00750, OPUNC06G02460, OPUNC01G30280, OPUNC04G24730, OPUNC01G11620, OPUNC01G24570, OPUNC01G44610, OPUNC04G20610, OPUNC02G18560, OPUNC05G25160, OPUNC09G09520, OPUNC11G04220, OPUNC02G08240, OPUNC01G38650, OPUNC01G39880, OPUNC08G20880, OPUNC06G16410, OPUNC11G17300,
OPUNC02G11410, OPUNC01G25600, OPUNC03G21930, OPUNC03G08280, OPUNC02G34960, OPUNC03G28810, OPUNC01G33160, OPUNC11G12440, OPUNC03G00790, OPUNC08G01790, OPUNC04G13670, OPUNC10G14080, OPUNC03G32590, OPUNC02G15620, OPUNC01G23320, OPUNC03G36350, GATB, OPUNC08G12300, OPUNC07G12720, OPUNC08G12610, OPUNC02G22800, OPUNC06G02440, OPUNC02G13550, OPUNC04G19080, OPUNC09G18790,
OPUNC01G01110, OPUNC04G27630, OPUNC01G07160, OPUNC12G11760, OPUNC11G02720, OPUNC05G12310, OPUNC01G29390, OPUNC12G06710, OPUNC02G01620, OPUNC04G08990, OPUNC03G32070, OPUNC08G04700, OPUNC01G29430, OPUNC01G06160, OPUNC04G24410, OPUNC07G09450, OPUNC05G08040, OPUNC03G34740, OPUNC05G10250, OPUNC06G22750, OPUNC03G22700, OPUNC01G35250, OPUNC01G19110, EPlOPUG00000001878, OPUNC12G06670,
OPUNC04G12820, OPUNC10G16980, OPUNC01G09890, OPUNC09G17220, OPUNC07G23250, OPUNC01G15150, OPUNC10G18050, OPUNC11G08430, OPUNC01G04490, OPUNC01G32460, OPUNC11G17010, OPUNC12G04400, OPUNC06G10220, OPUNC04G12790, OPUNC11G16770, OPUNC01G09400, OPUNC03G29920, OPUNC01G03470, OPUNC06G22240, OPUNC06G15580, OPUNC09G08470, OPUNC07G06370, OPUNC01G06610, OPUNC12G11790, OPUNC03G37460,
OPUNC08G08160, OPUNC02G03350, OPUNC09G17970, OPUNC11G03360, OPUNC02G09620, OPUNC09G12830, OPUNC06G11470, OPUNC12G01900, OPUNC04G11210, OPUNC06G21410, OPUNC11G01050, OPUNC05G11280, OPUNC07G04090, OPUNC02G34160, OPUNC01G21540, OPUNC01G37560, OPUNC12G18550, OPUNC04G19530, OPUNC06G04710, OPUNC07G17320, OPUNC01G10300, OPUNC10G08600, OPUNC07G03570, OPUNC04G24480, OPUNC02G05970,
OPUNC12G00510, OPUNC03G25770, OPUNC07G02820, OPUNC11G07850, OPUNC07G13760, OPUNC03G34680, OPUNC02G04100, OPUNC01G44050, OPUNC11G12480, OPUNC03G05130, OPUNC06G06300, OPUNC01G18210, OPUNC03G30820, OPUNC04G28280, OPUNC01G22880, OPUNC01G08160, OPUNC02G34430, OPUNC05G07950, OPUNC12G13990, OPUNC01G36710, OPUNC07G10430, OPUNC05G14450, OPUNC04G18780, OPUNC04G21560, OPUNC04G20100,
OPUNC02G28350, OPUNC04G17200, OPUNC09G13070, OPUNC01G13300, OPUNC10G03970, OPUNC03G18380, OPUNC02G21650, OPUNC08G01260, OPUNC11G12750, OPUNC08G18600, OPUNC12G03370, OPUNC03G17310, OPUNC02G35540, OPUNC10G08930, EPlOPUG00000003991, OPUNC12G15920, OPUNC02G35420, OPUNC02G17450, OPUNC02G27560, OPUNC07G06930, OPUNC09G01930, OPUNC02G29470, OPUNC12G06110, OPUNC12G16080, OPUNC02G11520,
OPUNC11G14530, OPUNC04G13920, OPUNC07G04500, OPUNC11G12780, OPUNC03G30550, EPlOPUG00000000441, OPUNC01G32940, OPUNC12G13300, OPUNC02G05910, OPUNC12G01950, OPUNC02G19400, OPUNC03G24720, OPUNC08G19860, OPUNC10G14480, OPUNC01G18370, OPUNC01G25420, OPUNC05G07270, OPUNC03G31410, OPUNC01G17780, OPUNC08G11770, OPUNC11G06780, EPlOPUG00000002232, OPUNC01G08990, OPUNC01G38150, OPUNC10G02330,
OPUNC01G31870, OPUNC09G15010, OPUNC02G33910, OPUNC02G03780, OPUNC11G12240, OPUNC11G12360, OPUNC02G05530, OPUNC04G23270, OPUNC04G18410, OPUNC07G20820, OPUNC09G13950, OPUNC02G31590, OPUNC03G36790, OPUNC03G06680, OPUNC02G14520, OPUNC01G08670, OPUNC08G05500, OPUNC01G02420, OPUNC10G11000, OPUNC01G40700, OPUNC03G28310, OPUNC06G03180, OPUNC07G23490, OPUNC09G18420, OPUNC02G05940,
OPUNC01G39850, OPUNC09G08040, OPUNC01G06140, OPUNC02G06920, OPUNC02G28330, OPUNC01G24470, OPUNC09G07270, OPUNC06G06470, OPUNC11G18470, OPUNC08G13850, OPUNC06G06490, OPUNC12G04890, EPlOPUG00000004000, OPUNC04G12910, OPUNC03G13330, OPUNC06G06750, OPUNC06G06710, OPUNC01G34790, OPUNC10G12930, OPUNC11G20170, OPUNC10G12340, OPUNC08G07010, OPUNC02G31660, OPUNC03G23020, OPUNC09G03460,
OPUNC01G06600, OPUNC10G14280, OPUNC10G14000, OPUNC06G14570, OPUNC01G17680, OPUNC02G08920, OPUNC06G04740, OPUNC02G29500, OPUNC03G29890, OPUNC03G34500, OPUNC09G02160, OPUNC03G32250, OPUNC12G08420, OPUNC07G09730, OPUNC03G37520, OPUNC09G07000, OPUNC03G13280, OPUNC12G11470, OPUNC07G15710, OPUNC02G05190, OPUNC09G09430, OPUNC10G12260, OPUNC12G15640, OPUNC02G18910, OPUNC08G10350,
OPUNC01G05190, OPUNC01G19450, OPUNC06G16800, OPUNC04G18280, OPUNC05G12330, OPUNC07G22870, OPUNC01G03930, EPlOPUG00000002851, OPUNC02G27750, OPUNC03G28710, OPUNC02G01810, OPUNC05G11990, OPUNC02G05950, OPUNC05G02650, OPUNC01G33650, OPUNC03G14560, OPUNC01G44810, OPUNC10G04510, OPUNC01G26200, OPUNC02G01430, OPUNC01G18170, EPlOPUG00000001196, OPUNC01G41690, OPUNC01G04360, OPUNC02G06870,
OPUNC04G05790, OPUNC08G04240, OPUNC04G28160, OPUNC04G15210, OPUNC04G11910, OPUNC05G04770, OPUNC07G05530, OPUNC11G13410, OPUNC06G22530, OPUNC02G27890, OPUNC02G32850, OPUNC04G10610, OPUNC05G07880, OPUNC12G09130, OPUNC09G00510, OPUNC06G06130, EPlOPUG00000003338, OPUNC01G27530, OPUNC06G11060, OPUNC03G17470, OPUNC01G10990, OPUNC11G05150, OPUNC12G17950, OPUNC08G06380, OPUNC04G09490,
OPUNC12G18010, OPUNC12G11990, OPUNC06G25260, OPUNC01G20270, OPUNC02G24320, OPUNC02G05050, OPUNC09G06720, OPUNC12G14560, OPUNC11G00780, OPUNC07G09960, OPUNC12G11800, OPUNC06G05120, OPUNC05G08990, OPUNC07G00840, OPUNC02G15370, OPUNC04G26370, OPUNC10G08560, OPUNC01G08070, OPUNC02G31940, OPUNC04G13000, OPUNC12G11570, OPUNC12G02370, OPUNC03G22260, OPUNC07G08400, OPUNC08G21920,
OPUNC03G33560, OPUNC01G43690, OPUNC08G03390, OPUNC09G15400, OPUNC01G41370, OPUNC01G43320, OPUNC04G05690, OPUNC04G05640, OPUNC11G07540, OPUNC08G08520, OPUNC03G38440, OPUNC03G00820, OPUNC10G17050, OPUNC11G03040, OPUNC01G00200, OPUNC03G17670, OPUNC11G18730, OPUNC06G13740, OPUNC02G03090, OPUNC03G17860, OPUNC02G14530, OPUNC07G16420, OPUNC07G05500, OPUNC09G07580, OPUNC05G22110,
OPUNC07G22770, OPUNC05G05300, OPUNC08G10910, OPUNC01G04430, OPUNC06G10670, OPUNC12G14820, OPUNC05G05010, OPUNC04G22120, OPUNC11G11760, OPUNC01G37260, OPUNC11G14830, OPUNC05G05520, OPUNC04G24020, PURA, OPUNC03G33570, OPUNC03G24980, OPUNC06G23650, EPlOPUG00000003733, OPUNC10G04350, OPUNC01G14170, OPUNC03G18200, OPUNC04G13040, OPUNC05G02570, OPUNC09G07390, OPUNC05G05630,
OPUNC05G09020, OPUNC07G17360, OPUNC03G34360, OPUNC10G02000, OPUNC03G03230, OPUNC02G02880, OPUNC02G22990, OPUNC07G20990, OPUNC06G13700, OPUNC08G13590, OPUNC08G10750, OPUNC02G32060, OPUNC02G23190, OPUNC01G44510, OPUNC08G20000, OPUNC08G12690, OPUNC07G08320, OPUNC01G06850, OPUNC10G17830, OPUNC12G13080, OPUNC10G17940, OPUNC10G09630, OPUNC02G20200, OPUNC07G02730, OPUNC02G09920,
OPUNC02G27800, OPUNC04G14470, OPUNC01G06200, OPUNC06G16890, OPUNC11G08290, EPlOPUG00000001998, OPUNC12G09620, OPUNC12G09650, OPUNC06G02430, OPUNC03G07870, OPUNC04G20180, OPUNC01G06410, OPUNC11G13550, OPUNC12G17730, OPUNC04G11440, OPUNC01G11010, OPUNC09G12040, OPUNC08G07950, OPUNC06G09070, OPUNC02G34330, OPUNC02G10680, OPUNC11G11910, OPUNC06G20150, OPUNC06G16700, OPUNC12G12620,
OPUNC03G11650, OPUNC02G00090, OPUNC01G11380, OPUNC02G03110, OPUNC09G14670, OPUNC02G01570, OPUNC01G14920, OPUNC08G15600, OPUNC01G15910, OPUNC03G02070, OPUNC07G17650, OPUNC01G21070, OPUNC01G07390, OPUNC05G22620, OPUNC07G23170, OPUNC03G34150, OPUNC09G15140, OPUNC08G00640, OPUNC06G14540, OPUNC03G33490, OPUNC01G06540, OPUNC07G18420, OPUNC12G17440, OPUNC10G05660, OPUNC03G27060,
OPUNC02G26230, OPUNC10G05270, OPUNC02G06860, OPUNC05G24690, OPUNC05G14280, OPUNC03G02720, OPUNC09G17240, OPUNC05G18450, OPUNC01G30650, OPUNC01G41520, OPUNC01G10650, OPUNC02G27200, OPUNC01G25710, OPUNC03G27850, OPUNC02G17420, OPUNC11G00610, OPUNC11G18850, OPUNC01G22910, OPUNC01G20520, OPUNC03G13670, OPUNC02G34760, OPUNC01G10340, OPUNC03G16200, OPUNC01G01210, OPUNC04G27980,
OPUNC10G11920, OPUNC03G09480, OPUNC09G07430, OPUNC10G11590, OPUNC10G16440, OPUNC09G11250, OPUNC03G14890, OPUNC03G01430, OPUNC02G01120, OPUNC07G20020, OPUNC02G08400, OPUNC07G22040, OPUNC03G38370, OPUNC07G05880, OPUNC07G05830, OPUNC08G00940, OPUNC08G06260, OPUNC10G06660, OPUNC04G24230, OPUNC03G10390, OPUNC02G08830, OPUNC06G00830, OPUNC01G28800, OPUNC09G01140, OPUNC10G05840,
OPUNC08G06290, OPUNC07G03940, OPUNC05G04920, OPUNC03G36150, OPUNC10G08510, OPUNC06G21080, OPUNC03G31670, OPUNC03G33760, OPUNC01G07080, OPUNC09G01740, OPUNC04G06860, OPUNC01G19140, OPUNC07G09780, OPUNC11G07670, OPUNC06G05740, OPUNC06G23600, OPUNC01G08530, OPUNC03G27210, OPUNC07G00600, OPUNC03G09430, OPUNC10G11680, OPUNC12G17220, frk1, OPUNC02G07020, OPUNC10G13510,
OPUNC11G07560, OPUNC03G32760, OPUNC08G08250, OPUNC11G17570, OPUNC02G00280, OPUNC11G04490, OPUNC06G23920, OPUNC04G00970, OPUNC05G23050, OPUNC05G14780, OPUNC08G08880, OPUNC11G08720, OPUNC11G15560, OPUNC11G07910, OPUNC05G10680, OPUNC03G17030, OPUNC06G01160, OPUNC03G32390, OPUNC05G12710, OPUNC12G10300, OPUNC09G09160, OPUNC06G05540, OPUNC07G23690, OPUNC04G19010, OPUNC07G23730,
OPUNC01G44500, OPUNC05G16230, OPUNC08G02970, OPUNC09G11550, OPUNC08G06940, OPUNC06G22490, OPUNC01G26640, OPUNC09G13460, OPUNC04G22900, OPUNC01G06560, OPUNC11G03960, OPUNC02G26190, OPUNC06G21400, OPUNC03G26100, EPlOPUG00000004748, OPUNC06G11610, OPUNC01G39750, OPUNC09G14120, OPUNC03G36110, OPUNC08G08990, OPUNC01G31670, OPUNC05G09100, OPUNC11G04360, OPUNC01G29930, OPUNC12G02990,
OPUNC01G28510, OPUNC01G00100, OPUNC10G07590, OPUNC07G13720, OPUNC07G16840, OPUNC09G00380, OPUNC02G04730, OPUNC04G19340, OPUNC09G16070, OPUNC03G17160, OPUNC03G04560, OPUNC04G20340, OPUNC06G09990, OPUNC09G17820, OPUNC04G27580, OPUNC05G07390, OPUNC12G14900, EPlOPUG00000003514, OPUNC02G09010, OPUNC04G07570, OPUNC06G16960, OPUNC11G15820, OPUNC10G03110, OPUNC11G06650, OPUNC07G07300,
OPUNC10G11270, OPUNC03G26240, OPUNC04G11180, OPUNC06G04540, OPUNC02G05540, OPUNC11G07490, OPUNC09G17740, OPUNC11G03160, OPUNC06G03400, OPUNC11G12890, OPUNC07G11650, OPUNC08G18310, OPUNC06G19050, EPlOPUG00000004656, OPUNC04G05400, OPUNC10G08540, OPUNC05G05110, OPUNC05G24270, OPUNC11G12900, OPUNC02G03870, OPUNC10G10950, OPUNC03G34700, OPUNC02G29210, OPUNC02G31670, OPUNC02G06750,
OPUNC01G09780, OPUNC01G33530, OPUNC01G26490, OPUNC01G19520, OPUNC04G15330, OPUNC08G09020, OPUNC02G32180, OPUNC03G14310, OPUNC08G04560, OPUNC09G15350, OPUNC10G12420, OPUNC05G22960, OPUNC04G25080, OPUNC07G11160, OPUNC03G18720, OPUNC05G16720, OPUNC05G01640, OPUNC08G02600, OPUNC07G24580, EPlOPUG00000002468, OPUNC03G01300, OPUNC11G15570, OPUNC03G20030, OPUNC07G18270, OPUNC07G22370,
OPUNC03G16960, OPUNC01G26320, OPUNC03G11710, OPUNC02G24450, OPUNC12G00810, OPUNC01G13430, OPUNC02G03280, OPUNC11G15300, OPUNC03G32990, OPUNC09G09510, OPUNC06G23820, OPUNC09G03500, OPUNC04G06450, OPUNC04G12430, OPUNC06G19740, OPUNC07G25410, OPUNC05G03810, OPUNC01G38240, OPUNC06G05950, OPUNC09G12610, OPUNC08G03250, OPUNC05G00390, OPUNC06G25750, OPUNC06G09150, OPUNC03G34320,
OPUNC02G11030, OPUNC01G08400, OPUNC11G12960, OPUNC03G06380, OPUNC07G16860, OPUNC02G32190, OPUNC09G14890, OPUNC02G04260, OPUNC02G25730, OPUNC03G36990, OPUNC07G01960, OPUNC04G02270, OPUNC08G03030, OPUNC06G11680, OPUNC05G13940, OPUNC05G25000, OPUNC12G13760, OPUNC05G01510, OPUNC07G22030, OPUNC01G35870, OPUNC06G14760, OPUNC04G15830, OPUNC02G00020, EPlOPUG00000003633, OPUNC12G13320,
OPUNC07G16180, OPUNC06G17130, OPUNC02G15160, OPUNC07G12480, OPUNC06G23620, OPUNC02G15460, OPUNC02G33600, OPUNC06G01640, OPUNC02G23290, OPUNC06G20850, OPUNC01G13450, OPUNC09G06750, OPUNC05G13380, OPUNC10G12380, OPUNC02G01410, OPUNC11G10880, OPUNC01G35420, OPUNC11G02830, OPUNC03G23120, OPUNC04G09070, OPUNC02G21480, OPUNC12G08580, OPUNC12G12780, OPUNC12G02120, OPUNC07G17180,
OPUNC10G00470, OPUNC03G34370, OPUNC03G06290, EPlOPUG00000000992, OPUNC09G18260, OPUNC06G13260, OPUNC06G02350, OPUNC02G33050, OPUNC01G18130, OPUNC09G02600, OPUNC09G11570, OPUNC02G24540, OPUNC02G06740, OPUNC05G14970, OPUNC01G21150, OPUNC03G15380, OPUNC04G00830, OPUNC01G25900, OPUNC10G09880, OPUNC08G07990, OPUNC08G13760, OPUNC05G14910, OPUNC05G04040, OPUNC11G17450, OPUNC02G28700,
OPUNC01G04060, OPUNC05G04490, OPUNC06G17100, OPUNC04G10900, OPUNC06G02340, OPUNC12G12940, OPUNC01G35770, OPUNC06G01740, OPUNC09G08600, OPUNC12G11910, OPUNC11G17130, OPUNC11G03990, OPUNC02G02850, OPUNC05G25640, OPUNC02G00300, OPUNC03G36550, OPUNC06G00290, OPUNC05G24610, OPUNC02G28020, OPUNC01G41100, OPUNC07G18390, OPUNC04G19320, OPUNC03G12820, OPUNC01G28370, EPlOPUG00000000599,
OPUNC05G00210, OPUNC08G03260, OPUNC11G06750, OPUNC07G21660, OPUNC09G11170, OPUNC01G26910, OPUNC03G00810, OPUNC05G15570, OPUNC07G18820, OPUNC08G19700, OPUNC01G14750, OPUNC03G11900, OPUNC07G01090, OPUNC12G11220, OPUNC03G33790, OPUNC05G14900, OPUNC05G13410, OPUNC10G07400, OPUNC06G07680, OPUNC07G05900, EPlOPUG00000003949, OPUNC05G17990, OPUNC02G09870, OPUNC03G36290, OPUNC08G12270,
OPUNC09G14160, OPUNC01G20800, OPUNC01G26190, OPUNC04G26790, OPUNC03G07170, OPUNC11G02300, OPUNC03G32600, OPUNC06G03010, OPUNC05G04960, OPUNC01G42920, OPUNC06G08930, OPUNC01G10840, OPUNC02G19660, OPUNC06G16000, OPUNC06G17020, OPUNC08G16840, OPUNC01G11580, OPUNC08G12400, OPUNC04G09370, OPUNC03G32420, OPUNC05G17010, OPUNC03G20920, OPUNC07G11890, OPUNC03G21260, OPUNC04G05740,
OPUNC08G04500, OPUNC11G16690, OPUNC05G14500, OPUNC06G15080, OPUNC02G06150, OPUNC12G00420, OPUNC05G06610, OPUNC07G04050, OPUNC08G10190, OPUNC02G06940, OPUNC06G01060, OPUNC04G06490, OPUNC04G12230, OPUNC04G12080, OPUNC04G09310, OPUNC02G25340, OPUNC05G24210, OPUNC03G00990, OPUNC02G24100, OPUNC11G15530, OPUNC03G04870, OPUNC05G12470, OPUNC07G04320, OPUNC05G23370, OPUNC06G00730,
OPUNC09G16730, OPUNC12G13750, OPUNC09G10950, OPUNC06G00130, OPUNC07G20720, OPUNC11G07130, OPUNC06G21630, OPUNC03G18310, OPUNC08G20750, OPUNC08G17340, OPUNC07G00360, OPUNC07G20540, OPUNC01G22340, OPUNC09G03260, OPUNC05G25310, OPUNC09G16160, OPUNC07G08040, OPUNC04G00090, OPUNC07G05670, OPUNC10G02320, OPUNC01G14090, OPUNC06G05900, OPUNC02G29430, OPUNC05G01840, OPUNC01G16820,
OPUNC08G16850, OPUNC11G06130, OPUNC08G08110, OPUNC12G00550, OPUNC03G30850, OPUNC02G33160, OPUNC02G12070, OPUNC01G42180, OPUNC10G14030, OPUNC06G23690, OPUNC06G01710, OPUNC01G43550, OPUNC01G11370, OPUNC08G03610, OPUNC03G25940, OPUNC09G17980, OPUNC12G06330, OPUNC12G13380, OPUNC05G07360, OPUNC04G22910, OPUNC01G06020, EPlOPUG00000001317, OPUNC10G13790, OPUNC04G17000, OPUNC02G27270,
OPUNC12G14000, OPUNC09G12780, OPUNC03G36090, OPUNC01G06690, OPUNC02G25470, OPUNC10G17970, OPUNC05G08570, OPUNC03G26810, OPUNC02G20950, OPUNC11G10390, OPUNC03G07550, OPUNC07G05180, OPUNC09G01050, OPUNC09G14970, OPUNC07G14090, OPUNC10G07070, OPUNC01G30220, OPUNC01G19610, OPUNC01G19770, OPUNC07G03840, OPUNC02G19310, OPUNC04G01580, OPUNC06G11340, OPUNC07G20590, OPUNC10G06850,
OPUNC04G25830, OPUNC12G03200, OPUNC04G10860, OPUNC04G22210, OPUNC01G08290, OPUNC01G39740, OPUNC05G01000, OPUNC01G39590, OPUNC03G28530, OPUNC08G19710, OPUNC12G04100, OPUNC04G06120, OPUNC09G01440, OPUNC03G10800, OPUNC01G11770, OPUNC08G13670, OPUNC05G05900, OPUNC12G13900, EPlOPUG00000000741, OPUNC09G18120, OPUNC11G02080, OPUNC03G11550, OPUNC03G31880, OPUNC12G15820, OPUNC09G03550,
OPUNC02G04210, OPUNC05G20360, OPUNC07G05350, OPUNC07G08420, OPUNC10G15360, OPUNC03G10890, OPUNC03G15120, OPUNC02G07790, OPUNC08G06390, OPUNC04G15110, OPUNC04G26330, OPUNC01G21190, OPUNC02G15380, OPUNC01G22260, OPUNC01G19510, OPUNC06G23390, OPUNC04G17010, OPUNC04G23540, OPUNC03G14390, OPUNC05G02830, OPUNC05G18820, OPUNC03G38240, OPUNC08G17320, OPUNC02G28290, OPUNC07G18410,
OPUNC04G17650, OPUNC08G19490, OPUNC05G12300, OPUNC08G10630, OPUNC02G20520, OPUNC06G04620, OPUNC07G21850, OPUNC07G23070, OPUNC01G00730, OPUNC11G14410, OPUNC09G07750, OPUNC11G16060, OPUNC12G08440, OPUNC03G38410, OPUNC02G11330, OPUNC09G00530, OPUNC01G01680, OPUNC06G02190, OPUNC08G07850, OPUNC10G08920, OPUNC10G17980, OPUNC01G36910, OPUNC03G09620, OPUNC07G02070, OPUNC07G21690,
OPUNC12G05260, OPUNC02G12210, OPUNC07G03150, OPUNC06G15630, OPUNC09G11650, OPUNC07G21920, OPUNC01G02430, OPUNC07G00980, OPUNC02G20900, OPUNC12G00670, OPUNC11G00090, OPUNC03G22780, OPUNC03G12200, OPUNC05G05390, OPUNC03G34930, OPUNC04G21410, OPUNC02G01280, OPUNC05G14060, OPUNC10G09640, OPUNC02G11300, OPUNC08G12580, OPUNC01G38630, OPUNC03G33360, OPUNC03G01390, EPlOPUG00000002511,
OPUNC07G14620, OPUNC09G08170, OPUNC02G31970, OPUNC05G00790, OPUNC10G10160, OPUNC01G20680, OPUNC05G22750, OPUNC01G40270, OPUNC11G16150, OPUNC07G05050, OPUNC05G18940, OPUNC01G24360, OPUNC10G10530, OPUNC10G10240, OPUNC05G20600, EPlOPUG00000000242, OPUNC10G12950, OPUNC01G11810, OPUNC08G18140, OPUNC07G17980, OPUNC07G20120, OPUNC10G14570, OPUNC04G02240, OPUNC09G13770, OPUNC05G09170,
OPUNC12G00680, EPlOPUG00000005098, OPUNC10G10010, OPUNC03G25680, OPUNC08G20270, OPUNC03G20440, OPUNC06G06570, OPUNC03G33850, OPUNC06G11710, OPUNC03G18900, OPUNC10G00780, OPUNC04G22450, OPUNC05G13330, OPUNC02G30920, OPUNC01G30590, OPUNC05G11490, EPlOPUG00000004827, OPUNC01G38620, OPUNC04G26060, OPUNC02G31330, OPUNC03G30420, OPUNC07G02650, OPUNC06G00840, OPUNC04G25590, OPUNC04G19960,
OPUNC03G02820, OPUNC09G14870, OPUNC04G04000, OPUNC01G23180, OPUNC11G00040, OPUNC07G14230, OPUNC03G13380, OPUNC02G24190, OPUNC09G11750, OPUNC03G10970, OPUNC11G15610, OPUNC07G24010, EPlOPUG00000002600, OPUNC08G21340, OPUNC01G10960, OPUNC08G18580, OPUNC05G20550, OPUNC04G17210, OPUNC08G09810, OPUNC10G14750, OPUNC02G32690, OPUNC06G25370, OPUNC09G11660, OPUNC01G29790, OPUNC01G03330,
OPUNC12G01160, OPUNC08G20550, OPUNC04G11480, OPUNC04G18140, OPUNC11G17230, OPUNC03G24560, OPUNC02G16880, OPUNC02G12610, OPUNC02G11500, OPUNC03G29040, OPUNC03G17010, OPUNC09G06290, OPUNC07G07350, OPUNC01G16280, OPUNC02G27330, OPUNC06G21280, OPUNC07G18450, OPUNC08G11350, OPUNC03G16260, OPUNC02G05310, OPUNC09G07510, OPUNC07G23530, OPUNC03G06590, OPUNC03G17420, OPUNC01G08780,
OPUNC01G38260, OPUNC10G04620, OPUNC09G17760, OPUNC01G10370, OPUNC03G00540, OPUNC03G09600, OPUNC03G18410, OPUNC07G24460, EPlOPUG00000003855, OPUNC08G04590, OPUNC05G04900, OPUNC06G19340, OPUNC08G20020, OPUNC10G02900, EPlOPUG00000003037, OPUNC01G31940, OPUNC12G12960, OPUNC02G12150, OPUNC03G09730, OPUNC04G03030, OPUNC03G29430, OPUNC06G24040, OPUNC11G15640, OPUNC10G01390, OPUNC09G09060,
OPUNC06G09220, OPUNC05G17900, MENG, OPUNC12G01970, OPUNC03G12620, OPUNC04G21820, EPlOPUG00000003398, OPUNC05G10030, OPUNC03G29170, OPUNC07G02010, OPUNC12G00140, OPUNC08G17590, OPUNC01G04140, OPUNC06G23400, OPUNC02G03380, OPUNC02G29590, OPUNC01G04870, OPUNC01G35980, OPUNC09G13600, OPUNC03G12610, OPUNC07G25080, OPUNC03G20150, OPUNC01G37300, OPUNC03G27620, EPlOPUG00000000655,
OPUNC02G21280, OPUNC04G05680, OPUNC08G09120, OPUNC03G06180, OPUNC07G09910, OPUNC03G33650, OPUNC10G05920, OPUNC02G27300, OPUNC05G12620, OPUNC03G30330, OPUNC06G02940, OPUNC01G07620, OPUNC04G19220, OPUNC02G18900, OPUNC05G02140, OPUNC06G23260, OPUNC11G18240, EPlOPUG00000001453, OPUNC02G05580, OPUNC03G37850, OPUNC12G16070, EPlOPUG00000000656, OPUNC04G26030, OPUNC11G16240, OPUNC10G14470,
OPUNC07G17330, OPUNC07G05790, OPUNC01G44370, OPUNC01G22160, OPUNC02G25500, OPUNC05G01980, OPUNC07G25580, OPUNC06G19650, OPUNC04G27100, OPUNC07G21250, OPUNC01G40190, OPUNC07G13160, OPUNC02G21800, OPUNC08G03370, OPUNC11G18340, OPUNC05G10260, OPUNC02G25980, OPUNC07G08800, OPUNC12G04830, OPUNC10G12140, OPUNC05G08420, OPUNC09G16140, OPUNC12G09170, OPUNC02G32990, OPUNC05G23800,
MOCS3, OPUNC03G31390, OPUNC03G05280, OPUNC10G05280, OPUNC02G13160, OPUNC07G20450, OPUNC01G34330, OPUNC01G44160, OPUNC06G22720, OPUNC10G11360, OPUNC05G05120, EPlOPUG00000003129, OPUNC12G06870, OPUNC01G26720, OPUNC08G20050, OPUNC04G13700, OPUNC03G01730, OPUNC04G11860, OPUNC01G17360, OPUNC08G10690, OPUNC06G20070, OPUNC06G19810, OPUNC08G11420, OPUNC11G05760, OPUNC01G01410,
OPUNC09G18480, OPUNC06G00620, OPUNC07G03030, OPUNC02G13190, OPUNC02G21240, OPUNC07G22590, OPUNC02G10010, EPlOPUG00000001659, OPUNC10G08130, OPUNC08G17880, EPlOPUG00000002605, EPlOPUG00000001607, OPUNC04G24970, OPUNC03G24550, OPUNC12G11240, OPUNC12G17140, EPlOPUG00000000545, OPUNC01G07400, OPUNC01G22360, OPUNC12G11680, OPUNC02G27400, OPUNC08G13580, OPUNC06G02770, OPUNC08G09760, EPlOPUG00000001082,
LSM4, OPUNC12G13570, OPUNC07G23930, OPUNC07G17870, OPUNC02G24590, OPUNC05G01400, OPUNC07G00170, OPUNC06G07100, OPUNC08G21720, OPUNC02G27760, OPUNC05G11540, OPUNC05G12990, OPUNC05G23810, OPUNC01G25500, OPUNC06G02570, OPUNC02G11580, OPUNC09G13310, OPUNC10G07670, OPUNC09G04530, OPUNC08G18050, OPUNC03G32950, OPUNC02G09480, OPUNC02G23590, OPUNC05G17670, OPUNC08G12680,
OPUNC11G07770, OPUNC09G18760, OPUNC06G11670, OPUNC07G16780, OPUNC08G12900, OPUNC01G32070, OPUNC02G01290, OPUNC02G16870, OPUNC11G10180, OPUNC03G12360, OPUNC01G28270, OPUNC03G25860, OPUNC01G05910, OPUNC01G04560, OPUNC06G18870, OPUNC04G23170, OPUNC05G25660, OPUNC01G10700, OPUNC07G01940, OPUNC04G11060, OPUNC02G04750, OPUNC08G13830, OPUNC03G33520, OPUNC01G15200, OPUNC01G26370,
OPUNC10G12880, OPUNC06G09940, OPUNC01G13130, OPUNC06G22090, OPUNC11G12740, OPUNC09G17040, OPUNC07G07080, OPUNC06G20250, OPUNC01G01360, OPUNC05G11740, OPUNC09G02400, OPUNC10G15390, OPUNC11G00300, OPUNC06G25910, OPUNC03G16440, OPUNC03G28440, OPUNC03G10040, OPUNC11G06800, OPUNC10G07460, OPUNC02G04030, OPUNC04G28180, OPUNC03G32510, OPUNC05G16860, OPUNC02G32740, OPUNC03G16100,
OPUNC01G43200, OPUNC11G04850, OPUNC06G14460, OPUNC09G02030, MED4, OPUNC06G08030, OPUNC01G19550, OPUNC04G27180, OPUNC09G17780, OPUNC01G03180, OPUNC11G02820, OPUNC07G12660, OPUNC02G12660, OPUNC03G26510, OPUNC03G04620, OPUNC03G02240, OPUNC01G35880, OPUNC11G12020, EPlOPUG00000000045, OPUNC03G12080, OPUNC10G10840, OPUNC09G07080, OPUNC01G41320, OPUNC11G01380, OPUNC08G03070,
OPUNC02G15740, OPUNC06G07570, OPUNC01G33610, OPUNC09G00120, OPUNC03G13410, OPUNC01G06270, OPUNC01G20450, OPUNC06G06170, OPUNC07G24320, OPUNC04G21760, OPUNC06G06970, OPUNC08G12330, OPUNC02G02320, OPUNC01G30410, OPUNC01G02550, OPUNC11G01220, OPUNC04G10750, OPUNC01G19490, OPUNC02G20630, OPUNC08G12980, OPUNC01G22490, OPUNC04G11090, OPUNC06G01950, OPUNC02G14940, OPUNC07G13030,
OPUNC06G07160, OPUNC06G21220, OPUNC11G18540, OPUNC06G20260, OPUNC06G06840, OPUNC08G15630, OPUNC09G00100, OPUNC05G11910, OPUNC04G08760, OPUNC08G16530, OPUNC03G09450, OPUNC02G15060, OPUNC05G06050, OPUNC08G16490, OPUNC07G21760, OPUNC09G14700, OPUNC12G03790, OPUNC07G14420, OPUNC01G40170, OPUNC02G04390, OPUNC03G24810, OPUNC01G33380, OPUNC08G05260, OPUNC09G17150, OPUNC11G15150,
OPUNC03G28700, OPUNC10G13570, OPUNC07G14010, OPUNC01G01550, OPUNC11G08540, OPUNC02G14850, OPUNC09G14080, OPUNC10G00190, OPUNC11G02870, OPUNC05G12450, OPUNC02G24880, OPUNC07G25700, OPUNC04G16700, OPUNC01G40130, OPUNC07G04800, OPUNC03G18490, OPUNC08G14350, OPUNC07G21560, OPUNC08G17480, OPUNC08G10040, OPUNC05G21860, OPUNC09G17050, OPUNC09G01200, OPUNC12G16100, OPUNC02G17150,
OPUNC05G20010, OPUNC06G12650, OPUNC04G20330, OPUNC10G10940, OPUNC11G15840, OPUNC04G22260, OPUNC08G21400, OPUNC09G02860, OPUNC03G09780, OPUNC02G30200, OPUNC01G02960, OPUNC05G10530, OPUNC11G18000, OPUNC07G09690, OPUNC05G18660, OPUNC07G05030, OPUNC02G20640, OPUNC03G38110, OPUNC01G38020, OPUNC06G04090, OPUNC03G26540, OPUNC08G16350, OPUNC02G34280, OPUNC12G12000, OPUNC05G23350,
OPUNC06G09840, OPUNC01G41360, OPUNC03G20110, OPUNC06G17670, OPUNC01G14830, OPUNC09G12120, OPUNC06G05430, EPlOPUG00000003577, OPUNC03G36020, OPUNC06G17330, OPUNC11G15270, OPUNC07G07450, EPlOPUG00000001917, OPUNC02G20400, OPUNC07G12770, OPUNC03G11740, OPUNC11G15000, OPUNC02G00770, OPUNC02G06720, OPUNC10G09550, OPUNC12G04500, OPUNC05G11290, OPUNC07G01760, OPUNC06G10260, OPUNC03G08350,
OPUNC08G00140, OPUNC01G17980, OPUNC03G02230, OPUNC10G09440, OPUNC11G17940, OPUNC08G04210, OPUNC06G06950, OPUNC07G06610, OPUNC10G17930, OPUNC07G25590, OPUNC10G01880, OPUNC08G15980, OPUNC06G08940, OPUNC07G16400, OPUNC11G05080, OPUNC06G05250, OPUNC12G09290, OPUNC12G02640, OPUNC01G14390, OPUNC10G07090, OPUNC09G03880, OPUNC04G12180, OPUNC01G07180, OPUNC01G18880, OPUNC01G06100,
OPUNC11G12410, OPUNC01G10920, OPUNC07G22220, OPUNC11G20150, OPUNC10G09810, OPUNC05G19940, OPUNC02G21100, OPUNC01G25580, OPUNC06G20010, OPUNC02G09260, OPUNC06G11180, OPUNC11G09910, OPUNC07G10960, OPUNC03G06310, OPUNC04G13710, OPUNC05G08590, OPUNC03G34820, OPUNC12G03970, OPUNC02G16450, EPlOPUG00000000154, OPUNC06G10430, OPUNC02G05090, OPUNC01G30030, OPUNC03G02850, OPUNC10G07060,
OPUNC03G13500, OPUNC03G15240, OPUNC09G10350, OPUNC02G12830, OPUNC02G00170, EPlOPUG00000003944, OPUNC06G07720, OPUNC03G01220, OPUNC12G17640, OPUNC04G03910, EPlOPUG00000004790, OPUNC12G15570, OPUNC03G32400, OPUNC01G09530, OPUNC01G32350, OPUNC06G08190, OPUNC09G14380, OPUNC01G19480, OPUNC02G31840, OPUNC10G07880, OPUNC07G17110, OPUNC12G15850, OPUNC01G16790, OPUNC01G08410, OPUNC06G19530,
OPUNC03G01030, OPUNC05G15580, OPUNC05G17570, OPUNC01G04440, OPUNC06G00050, OPUNC02G34560, OPUNC02G25830, OPUNC01G02670, OPUNC06G05890, OPUNC05G19400, OPUNC08G14480, OPUNC01G43990, OPUNC06G20220, OPUNC11G03440, OPUNC02G12560, OPUNC12G06320, EPlOPUG00000002108, OPUNC12G13930, OPUNC09G06220, OPUNC03G13730, OPUNC07G24880, OPUNC05G23720, OPUNC02G26720, OPUNC11G11940, OPUNC05G15190,
OPUNC01G12090, OPUNC01G20850, OPUNC02G18180, OPUNC10G02670, OPUNC07G09930, OPUNC08G21650, OPUNC08G11940, OPUNC03G05450, OPUNC08G13430, OPUNC03G34580, OPUNC03G26530, OPUNC11G08610, OPUNC04G00820, OPUNC03G37710, OPUNC10G16070, OPUNC06G01080, OPUNC02G11220, OPUNC09G11270, OPUNC09G12950, OPUNC03G36440, OPUNC02G31700, OPUNC06G09380, OPUNC05G13320, OPUNC02G16290, OPUNC05G01050,
OPUNC03G08900, OPUNC02G26690, EPlOPUG00000004028, EPlOPUG00000003188, OPUNC06G06600, OPUNC05G09190, OPUNC12G13830, OPUNC11G07750, OPUNC04G08340, OPUNC05G10730, OPUNC06G01140, OPUNC08G15420, OPUNC08G03940, OPUNC05G08400, OPUNC08G17980, OPUNC04G18620, OPUNC06G15720, OPUNC04G22600, EPlOPUG00000003532, OPUNC12G05610, OPUNC03G26800, OPUNC01G06070, OPUNC11G05250, OPUNC07G21280, OPUNC01G10320,
OPUNC02G33350, OPUNC03G23810, OPUNC01G20030, OPUNC01G37970, OPUNC06G19270, OPUNC05G22900, OPUNC06G17150, OPUNC04G04540, OPUNC04G07390, OPUNC08G00470, OPUNC03G14050, OPUNC02G11010, OPUNC04G24090, OPUNC02G17460, OPUNC01G17940, OPUNC05G23540, OPUNC07G05340, OPUNC02G23480, OPUNC04G07810, OPUNC11G03900, OPUNC01G26520, OPUNC07G20210, OPUNC01G10970, OPUNC03G27380, OPUNC08G02010
